Organism: Mus musculus

Inferred computationally, by protein orthology, from the curated human pathway; names of forms and residue numbers follow that pathway's proteins.

Steps in order:

Reaction 1: UNC119B binds myristoylated proteins
Equation: MyrG2-NPHP3 + Unc119b → UNC119B:myristoylated ciliary cargo
Location: cytosol
Where:
  MyrG2-NPHP3: with N-myristoylglycine at 2
  UNC119B:myristoylated ciliary cargo = complex of MyrG2-NPHP3, Unc119b
References, PMID: 22884633, 22085962, 19850956
Followed by: step 2

Reaction 2: UNC119B stimulates translocation of myristoylated ciliary cargo to the primary cilium
Equation: UNC119B:myristoylated ciliary cargo [cytosol] → UNC119B:myristoylated ciliary cargo [cilium]
References, PMID: 22085962
Followed by: step 3

Reaction 3: ARL3:GTP binds the UNC119B complex
Equation: UNC119B:myristoylated ciliary cargo + ARL3:GTP → ARL3:GTP:UNC119B:myristoylated ciliary cargo
Location: cilium
Where:
  ARL3:GTP = complex of GTP, ARL3
  ARL3:GTP:UNC119B:myristoylated ciliary cargo = complex of UNC119B:myristoylated ciliary cargo, ARL3:GTP
References, PMID: 22085962, 16525022
Followed by: step 4

Reaction 4: Myristoylated NPHP3 translocates into the ciliary membrane
Equation: ARL3:GTP:UNC119B:myristoylated ciliary cargo → ARL3:GTP:UNC119B + MyrG2-NPHP3
Location: cilium
Where:
  ARL3:GTP:UNC119B = complex of ARL3:GTP, Unc119b
References, PMID: 22085962, 22960633
Followed by: step 5

Reaction 5: RP2 binds ARL3:GTP:UNC119B
Equation: ARL3:GTP:UNC119B + RP2 → RP2:ARL3:GTP:UNC119B
Location: cilium
Where:
  RP2:ARL3:GTP:UNC119B = complex of ARL3:GTP:UNC119B, RP2
References, PMID: 16472755, 22884633, 21285245, 20106869, 22085962, 22389062, 18588884, 18376416
Followed by: step 6

Reaction 6: RP2 activates the GTPase activity of ARL3
Equation: RP2:ARL3:GTP:UNC119B → RP2:ARL3:GTP:UNC119B
Location: cilium
Enzyme or catalyst: RP2, GTPase activator activity
References, PMID: 16472755, 22884633, 21285245, 20106869, 22085962, 22389062, 18588884, 18376416
Followed by: step 7

Reaction 7: ARL3 hydrolyzes GTP
Equation: RP2:ARL3:GTP:UNC119B → RP2:ARL3:GDP:UNC119B
Location: cilium
Enzyme or catalyst: RP2:ARL3:GTP:UNC119B, GTPase activity (EC 3.6.5.-)
Where:
  RP2:ARL3:GDP:UNC119B = complex of RP2, ARL3:GDP, Unc119b
  ARL3:GDP = complex of GDP, ARL3
References, PMID: 16472755, 22884633, 21285245, 20106869, 22085962, 22389062, 18588884, 18376416
Followed by: step 8

Reaction 8: RP2:ARL3:GDP:UNC119B dissociates
Equation: RP2:ARL3:GDP:UNC119B → RP2 + ARL3:GDP + Unc119b
Location: cilium
References, PMID: 22884633, 22085962

Members (4): Arl3, Nphp3, Rp2, Unc119b

Name of the pathway: Trafficking of myristoylated proteins to the cilium
Reactome R-MMU-5624138; GO: cilium assembly (GO:0060271)

Part of: Cargo trafficking to the periciliary membrane

References, PMID: 22884633, 22085962, 20530210, 22389062